CXCL10
Organism: Callithrix jacchus

Receptors in cell-cell communication lists:
1. ACKR2: listed by ConnectomeDB2025; inferred from the human pair; PMID 33801414
2. CCR3: listed by ConnectomeDB2025; inferred from the human pair; PMID 11110785
3. CXCR3: listed by ConnectomeDB2025; inferred from the human pair; PMID 10233762, 10556837, 12571234, 15761110, 28724396, 9064356, 9660793
4. DARC: listed by ConnectomeDB2025; inferred from the human pair; PMID 15358176
5. GPR182: listed by ConnectomeDB2025; inferred from the human pair; PMID 33875597
6. SDC4: listed by ConnectomeDB2025; inferred from the human pair; PMID 20484822
7. TLR4: listed by ConnectomeDB2025; inferred from the human pair; PMID 28724396